MapMan bin: Coenzyme metabolism > S-adenosyl methionine (SAM) cycle
Species: Utricularia gibba
Database: MapMan bin assignment (PLAZA 5.0)
Identifier: 7.3
Parent bin: Coenzyme metabolism
Child terms with annotated genes: Coenzyme metabolism > S-adenosyl methionine (SAM) cycle > S-adenosyl methionine synthetase (8); Coenzyme metabolism > S-adenosyl methionine (SAM) cycle > S-adenosyl homocysteine hydrolase (1)

Coenzyme metabolism > S-adenosyl methionine (SAM) cycle > S-adenosyl methionine synthetase (8):
- unitig_42.g32300
- unitig_52.g17268
- unitig_699.g19660
- unitig_736.g22778
- unitig_746.g26766
- unitig_8.g2884
- unitig_899.g14751
- unitig_899.g15218

Coenzyme metabolism > S-adenosyl methionine (SAM) cycle > S-adenosyl homocysteine hydrolase (1):
unitig_899.g14641
